Carbohydrate-active enzymes of one genome, by CAZy family (locus or protein name [GenBank protein]).
Glycoside Hydrolases (GH) in 35 proteins; GlycosylTransferases (GT) in 36 proteins; Polysaccharide Lyases (PL) in 5 proteins; Carbohydrate Esterases (CE) in 3 proteins; Carbohydrate-Binding Modules (CBM) in 8 proteins

GH3
  M5C96_06095 (NagZ) [WCM99002.1]
GH5+CBM2
  M5C96_05700 [WCM98930.1]
GH13
  M5C96_17400 [WCM96204.1]
  M5C96_17405 (TreS) [WCM96205.1]
GH15
  M5C96_21810 [WCM97018.1]
GH18
  M5C96_18730 [WCM96452.1]
GH19
  M5C96_00890 [WCM98069.1]
GH23
  M5C96_22970 [WCM97226.1]
  M5C96_15085 [WCM95793.1]
  M5C96_06880 [WCM99148.1]
  M5C96_21775 [WCM97011.1]
  M5C96_11515 [WCM99964.1]
  M5C96_23390 [WCM97298.1]
GH23+CBM50
  M5C96_10470 [WCM99779.1]
GH24
  M5C96_19250 [WCM96544.1]
GH37
  M5C96_07790 (TreF) [WCM99303.1]
GH73
  M5C96_22740 (FlgJ) [WCM97183.1]
GH77+GH13
  M5C96_15040 [WCM95787.1]
GH102
  M5C96_00900 [WCN00544.1]
GH103
  M5C96_14120 [WCM95622.1]
  M5C96_07865 (MltB) [WCM99317.1]
GH104
  M5C96_14635 (fragment) [WCN00408.1]
GH135
  M5C96_05075 [WCM98828.1]
  M5C96_05080 [WCM98829.1]
GH166+CE21
  M5C96_05115 [WCM98836.1]
GH186
  M5C96_25460 [WCM97682.1]
GHnc
  M5C96_16820 [WCM96101.1]
  M5C96_13300 [WCM95473.1]
  M5C96_09180 (MltG) [WCM99556.1]
GT1
  M5C96_04225 [WCM98668.1]
GT2
  M5C96_24310 [WCM97472.1]
  M5C96_21450 [WCM96949.1]
  M5C96_06120 [WCM99006.1]
  M5C96_02590 [WCM98371.1]
  M5C96_24610 [WCM97529.1]
  M5C96_03830 (MdoH) [WCM98605.1]
  M5C96_06605 [WCM99096.1]
  M5C96_19725 [WCM96636.1]
  M5C96_07580 [WCM99265.1]
  M5C96_21265 [WCM96915.1]
GT2+GTnc
  M5C96_21455 [WCM96950.1]
GT4
  M5C96_05090 (PelF) [WCM98831.1]
  M5C96_24600 [WCM97527.1]
  M5C96_06155 [WCM99012.1]
  M5C96_04680 [WCM98753.1]
GT4+GT2
  M5C96_04685 (fragment) [WCN00308.1]
GT11
  M5C96_06125 [WCM99007.1]
GT19
  M5C96_08455 (LpxB) [WCM99431.1]
GT20
  M5C96_21815 (OtsA) [WCM97019.1]
GT28
  M5C96_03555 (MurG) [WCM98551.1]
GT30
  M5C96_11855 [WCN00029.1]
GT41
  M5C96_22635 [WCM97164.1]
GT51
  M5C96_03655 (MtgA) [WCM98570.1]
  M5C96_13125 [WCN00252.1]
  M5C96_18030 (PbpC) [WCN00450.1]
  M5C96_04845 [WCM98785.1]
GT84+GH189+GH94
  M5C96_07930 [WCM99330.1]
GT104
  M5C96_09065 (EarP) [WCM99536.1]
GT119
  M5C96_03550 (FtsW) [WCM98550.1]
  M5C96_03685 (RodA) [WCM98576.1]
GTnc
  M5C96_04650 (fragment) [WCM98747.1]
  M5C96_04670 [WCM98751.1]
  M5C96_04675 [WCM98752.1]
PL1
  M5C96_24085 [WCM97429.1]
  M5C96_03060 [WCM98457.1]
PL3
  M5C96_04120 [WCN00300.1]
  M5C96_23495 [WCM97319.1]
PL10
  M5C96_23700 [WCM97357.1]
CE4
  M5C96_05680 (PuuE) [WCM98926.1]
CE11
  M5C96_03585 (LpxC) [WCM98557.1]
CBM48+GH13
  M5C96_15030 (GlgX) [WCM95786.1]
  M5C96_17395 (GlgB) [WCN00444.1]
  M5C96_15035 (TreZ) [WCN00414.1]
CBM50
  M5C96_07295 [WCM99224.1]
  M5C96_21595 (LysM) [WCM96978.1]
  M5C96_00560 [WCM98008.1]

This is Acidovorax sp. GBBC 1281.